Organism: Streptomyces reniochalinae. Proteins placed by automatic annotation (unreviewed entries).

Sub-pathway: D-glyceraldehyde 3-phosphate and beta-D-fructose 6-phosphate from D-ribose 5-phosphate and D-xylulose 5-phosphate (non-oxidative stage)
Step 2 of 3: transaldolase (EC 2.2.1.2). Genes: tal (DQ392_20000, A0A367EF99)
  D-sedoheptulose 7-phosphate + D-glyceraldehyde 3-phosphate = D-erythrose 4-phosphate + beta-D-fructose 6-phosphate [RHEA:17053]

Sub-pathway: D-ribulose 5-phosphate from D-glucose 6-phosphate (oxidative stage)
Step 1 of 3: glucose-6-phosphate dehydrogenase (NADP(+)) (EC 1.1.1.49); glucose-6-phosphate dehydrogenase [NAD(P)(+)] (EC 1.1.1.363). Genes: zwf (DQ392_20005, A0A367EGW7)
  D-glucose 6-phosphate + NADP(+) = 6-phospho-D-glucono-1,5-lactone + NADPH + H(+) [RHEA:15841]
Step 2 of 3: 6-phosphogluconolactonase (EC 3.1.1.31). Genes: pgl (DQ392_20015, A0A367EFD4)
  6-phospho-D-glucono-1,5-lactone + H2O = 6-phospho-D-gluconate + H(+) [RHEA:12556]
Step 3 of 3: phosphogluconate dehydrogenase (NADP(+)-dependent, decarboxylating) (EC 1.1.1.44). Genes: DQ392_09120 (A0A367ETJ2)
  6-phospho-D-gluconate + NADP(+) = D-ribulose 5-phosphate + CO2 + NADPH [RHEA:10116]

Pathway: pentose phosphate pathway (carbohydrate degradation) in Streptomyces reniochalinae.
